Glycogen biosynthesis in Cylindrospermum stagnale PCC 7417

Class: Glycan biosynthesis. Proteins placed by automatic annotation (unreviewed entries).

Member: glucose-1-phosphate adenylyltransferase (EC 2.7.7.27). Genes: glgC (Cylst_3527, K9X0V4)
  alpha-D-glucose 1-phosphate + ATP + H(+) = ADP-alpha-D-glucose + diphosphate [RHEA:12120]
Member: starch synthase (EC 2.4.1.21). Genes: glgA (Cylst_1482, K9WVF4)
  [(1->4)-alpha-D-glucosyl](n) + ADP-alpha-D-glucose = [(1->4)-alpha-D-glucosyl](n+1) + ADP + H(+) [RHEA:18189]
Other members. Genes: glgB (Cylst_1233, K9WT26)
